(R)-pantothenate biosynthesis in Streptomyces gardneri

Class: Cofactor biosynthesis. Proteins placed by automatic annotation (unreviewed entries).

Sub-pathway: (R)-pantoate from 3-methyl-2-oxobutanoate
Step 1 of 2: 3-methyl-2-oxobutanoate hydroxymethyltransferase (EC 2.1.2.11). Genes: panB (SGA01_67590, A0A4Y3RV19)
  (6R)-5,10-methylene-5,6,7,8-tetrahydrofolate + 3-methyl-2-oxobutanoate + H2O = 2-dehydropantoate + (6S)-5,6,7,8-tetrahydrofolate [RHEA:11824]
Step 2 of 2: 2-dehydropantoate 2-reductase (EC 1.1.1.169). Genes: SGA01_10690 (A0A4Y3RDB9), SGA01_29280 (A0A4Y3RKS8)
  (R)-pantoate + NADP(+) = 2-dehydropantoate + NADPH + H(+) [RHEA:16233]

Sub-pathway: beta-alanine from L-aspartate
Step 1 of 1: aspartate 1-decarboxylase (EC 4.1.1.11). Genes: panD (SGA01_11660, A0A4Y3RCR5)
  L-aspartate + H(+) = beta-alanine + CO2 [RHEA:19497]

Sub-pathway: (R)-pantothenate from (R)-pantoate and beta-alanine
Step 1 of 1: pantoate--beta-alanine ligase (AMP-forming) (EC 6.3.2.1). Genes: panC (SGA01_62580, A0A4Y3RV63)
  (R)-pantoate + beta-alanine + ATP = (R)-pantothenate + AMP + diphosphate + H(+) [RHEA:10912]
